MapMan bin: RNA processing > pre-mRNA splicing > spliceosome-associated non-snRNP factor activities > splicing factor (SCL28/30/33)
Species: Saccharum spontaneum
Database: MapMan bin assignment (PLAZA 5.0)
Identifier: 16.2.6.2
Parent bin: RNA processing > pre-mRNA splicing > spliceosome-associated non-snRNP factor activities

Genes assigned to this bin (9):
Sspon.01G0010390-3C, Sspon.02G0029150-1P, Sspon.01G0010390-2B, Sspon.01G0010390-1A, Sspon.02G0029150-4D, Sspon.02G0029150-1A, Sspon.02G0029150-2B, Sspon.02G0029150-3C, Sspon.01G0010690-3D
